Organism: Granulicella arctica. Proteins placed by automatic annotation (unreviewed entries).

Sub-pathway: (S)-dihydroorotate from bicarbonate
Step 1 of 3: carbamoyl-phosphate synthase (glutamine-hydrolyzing) (EC 6.3.5.5); glutaminase (EC 3.5.1.2). Genes: carA (HDF17_002704, A0A7Y9PII4)
  hydrogencarbonate + L-glutamine + 2 ATP + H2O = carbamoyl phosphate + L-glutamate + 2 ADP + phosphate + 2 H(+) [RHEA:18633]
  L-glutamine + H2O = L-glutamate + NH4(+) [RHEA:15889]
Step 1 of 3: carbamoyl-phosphate synthase (glutamine-hydrolyzing) (EC 6.3.5.5); carbamoyl-phosphate synthase (ammonia) (EC 6.3.4.16). Genes: carB (HDF17_002706, A0A7Y9PIB3)
  hydrogencarbonate + L-glutamine + 2 ATP + H2O = carbamoyl phosphate + L-glutamate + 2 ADP + phosphate + 2 H(+) [RHEA:18633]
  hydrogencarbonate + NH4(+) + 2 ATP = carbamoyl phosphate + 2 ADP + phosphate + 2 H(+) [RHEA:18029]
Step 2 of 3: aspartate carbamoyltransferase (EC 2.1.3.2). Genes: pyrB (HDF17_001222, A0A7Y9PFF2)
  carbamoyl phosphate + L-aspartate = N-carbamoyl-L-aspartate + phosphate + H(+) [RHEA:20013]
Step 3 of 3: dihydroorotase (EC 3.5.2.3). Genes: pyrC (HDF17_001223, A0A7Y9PGV5)
  (S)-dihydroorotate + H2O = N-carbamoyl-L-aspartate + H(+) [RHEA:24296]

Sub-pathway: UMP from orotate
Step 1 of 2: orotate phosphoribosyltransferase (EC 2.4.2.10). Genes: pyrE (HDF17_003412, A0A7Y9PJP5)
  orotidine 5'-phosphate + diphosphate = orotate + 5-phospho-alpha-D-ribose 1-diphosphate [RHEA:10380]
Step 2 of 2: orotidine-5'-phosphate decarboxylase (EC 4.1.1.23). Genes: pyrF (HDF17_002742, A0A7Y9PIB1)
  orotidine 5'-phosphate + H(+) = UMP + CO2 [RHEA:11596]

Not placed at a step:
Member. Genes: pyrD (HDF17_002416, A0A7Y9TGN3)
  (S)-dihydroorotate + A = orotate + AH2 [RHEA:18073]

Pathway: UMP biosynthesis via de novo pathway (pyrimidine metabolism) in Granulicella arctica.
